Organism: Spirodela polyrhiza
Source: MapMan bin assignment (PLAZA 5.0)

Genes assigned to this bin (1):
- Spipo0G0145000

MapMan bin: Protein biosynthesis > organelle machinery > plastidial ribosome > small ribosomal subunit proteome > component psRPS3
Identifier: 17.7.2.2.3
Parent bin: Protein biosynthesis > organelle machinery > plastidial ribosome > small ribosomal subunit proteome
